Sphingolipid metabolism: integrated pathway
Equus caballus pathway, WikiPathways WP4726
This pathway was inferred from Mus musculus pathway [WP4690_107209.gpml] with a 95.0% conversion rate.
Classified as: sphingolipid metabolic pathway; sphingolipid biosynthetic pathway; cholesterol biosynthetic pathway; sphingomyelin metabolic pathway

This pathway is inspired by the Lipidmaps>Sphingolipids pathway (all chain lengths). Sphingolipids are a class of lipids, which act as signal transduction and cell recognition molecules.

This pathway shows all different tail lengths and their conversions into specific products. All products are annotated with lipid-specific identifiers (if available). The general overview pathway can be found here.

Steps of the pathway:
- Palmitoyl-CoA + Serine => 3-keto-sphinganine (catalysed by (SPTLC1, SPTLC2); Rhea 14762)
- 3-keto-sphinganine => Sphinganine (catalysed by KDSR; Rhea 22642)
- Sphinganine + ATP => Sphinganine-1-phosphate + ADP (catalysed by (SPHK2, SPHK1); Rhea 15466)
- Sphinganine + CoA(22:0) => C22DH-Cer (catalysed by CERS4)
- Sphinganine + CoA(24:0) => C24DH-Cer (catalysed by CERS2, CERS4)
- Sphinganine + CoA(20:0) => C20DH-Cer (catalysed by CERS4)
- Sphinganine + CoA(26:1) => C26:1DH-Cer (catalysed by CERS3)
- Sphinganine + CoA(24:1) => C24:1DH-Cer (catalysed by CERS2)
- Sphinganine + CoA(14:0) => C14DH-Ceramide (catalysed by (CERS5, CERS6))
- Sphinganine + CoA(18:0) => C18DH-Cer (catalysed by (CERS4, CERS1))
- Sphinganine + CoA(16:0) => C16DH-Cer (catalysed by (CERS5, CERS6); Rhea 36540; Kinetic info: [PMID:17977534]; PMID 17977534)
- Sphinganine + CoA(26:0) => C26DH-Cer (catalysed by CERS3)
- Sphinganine-1-phosphate + H₂O => Sphinganine (catalysed by (SGPP1, SGPP2); Rhea 27515; PMID 11756451)
- Sphinganine-1-phosphate => Hexadecanal + Ethanolamine-phosphate (catalysed by SGPL1)
- C22DH-Cer => C22DH CerP
- C22DH-Cer => C22DH SM
- C22DH-Cer => C22DH GlcCer
- C22DH-Cer => C22DH GalCer
- C22DH-Cer => C22 Cer
- C22DH SM => C22DH-Cer
- C22 Cer => C22 SM
- C22 Cer => C22 CerP
- C22 Cer => C22 GlcCer
- C22 Cer => C22 GalCer
- C22 Cer => Sphingosine (catalysed by ASAH1)
- C22 SM => C22 Cer
- Sphingosine => Sphingosine-1-phosphate (catalysed by (SPHK2, SPHK1))
- Sphingosine-1-phosphate => Sphingosine (catalysed by (PLPP1, PLPP3, PLPP2))
- Sphingosine-1-phosphate => 1-Hexadecenal + Ethanolamine-phosphate (catalysed by SGPL1)
- C24DH-Cer => C24DH SM
- C24DH-Cer => C24DH CerP
- C24DH-Cer => C24DH GlcCer
- C24DH-Cer => C24DH GalCer
- C24DH-Cer => C24 Cer
- C24DH SM => C24DH-Cer
- C24 Cer => C24 SM
- C24 Cer => C24 CerP
- C24 Cer => C24 GlcCer
- C24 Cer => C24 GalCer
- C24 Cer => Sphingosine (catalysed by ASAH1)
- C24 SM => C24 Cer
- C20DH-Cer => C20DH CerP
- C20DH-Cer => C20DH SM
- C20DH-Cer => C20DH GlcCer
- C20DH-Cer => C20DH GalCer
- C20DH-Cer => C20 Cer
- C20DH SM => C20DH-Cer
- C20 Cer => C20 CerP
- C20 Cer => C20 SM
- C20 Cer => C20 GalCer
- C20 Cer => C20 GlcCer
- C20 Cer => Sphingosine (catalysed by ASAH1)
- C20 SM => C20 Cer
- C26:1DH-Cer => C26:1DH SM
- C26:1DH-Cer => C26:1DH CerP
- C26:1DH-Cer => C26:1DH GlcCer
- C26:1DH-Cer => C26:1DH GalCer
- C26:1DH-Cer => C26:1 Cer
- C26:1DH SM => C26:1DH-Cer
- C26:1 Cer => C26:1 SM
- C26:1 Cer => C26:1 CerP
- C26:1 Cer => C26:1 GlcCer
- C26:1 Cer => C26:1 GalCer
- C26:1 Cer => Sphingosine (catalysed by ASAH1)
- C26:1 SM => C26:1 Cer
- C24:1DH-Cer => C24:1DH CerP
- C24:1DH-Cer => C24:1DH SM
- C24:1DH-Cer => C24:1DH GlcCer
- C24:1DH-Cer => C24:1DH GalCer
- C24:1DH-Cer => C24:1 Cer
- C24:1DH SM => C24:1DH-Cer
- C24:1 Cer => C24:1 SM
- C24:1 Cer => C24:1 CerP
- C24:1 Cer => C24:1 GlcCer
- C24:1 Cer => C24:1 GalCer
- C24:1 Cer => Sphingosine (catalysed by ASAH1)
- C24:1 SM => C24:1 Cer
- C18DH-Cer => C18DH CerP
- C18DH-Cer => C18DH SM
- C18DH-Cer => C18DH GlcCer
- C18DH-Cer => C18DH GalCer
- C18DH-Cer => C18 Cer
- C18DH SM => C18DH-Cer
- C18 Cer => C18 CerP
- C18 Cer => C18 SM
- C18 Cer => C18 GlcCer
- C18 Cer => C18 GalCer
- C18 Cer => Sphingosine (catalysed by ASAH1)
- C18 SM => C18 Cer
- C16DH-Cer -> C16DH CerP (catalysed by CERK)
- C16DH-Cer => C16DH SM (catalysed by (SGMS1, SGMS2))
- C16DH-Cer => C16DH GlcCer (catalysed by UGCG)
- C16DH-Cer => C16DH GalCer (catalysed by UGT8)
- C16DH-Cer => C16 Cer (catalysed by (DEGS1, DEGS2))
- C16DH SM => C16DH-Cer (catalysed by SMPD1)
- C16 Cer => C16 CerP (catalysed by CERK)
- C16 Cer => C16 SM (catalysed by (SGMS1, SGMS2))
- C16 Cer => C16 GlcCer (catalysed by UGCG)
- C16 Cer => C16 GalCer (catalysed by UGT8)
- C16 Cer => Sphingosine (catalysed by ASAH1)
- C16 SM => C16 Cer (catalysed by SMPD1)
- C26DH-Cer => C26DH SM
- C26DH-Cer => C26DH CerP
- C26DH-Cer => C26DH GlcCer
- C26DH-Cer => C26DH GalCer
- C26DH-Cer => C26 Cer
- C26DH SM => C26DH-Cer
- C26 Cer => C26 SM
- C26 Cer => C26 CerP
- C26 Cer => C26 GlcCer
- C26 Cer => C26 GalCer
- C26 Cer => Sphingosine (catalysed by ASAH1)
- C26 SM => C26 Cer
- High fat diet stimulates CERS5 (PMID 26853464)

Gene products (26): PLPP1, CERK, SGPP1, ASAH1, SGMS1, SPHK2, SGPL1, UGCG, SPTLC1, SPHK1, DEGS1, KDSR, SPTLC2, CERS4, CERS5, CERS6, SMPD1, DEGS2, SGMS2, PLPP3, PLPP2, UGT8, CERS1, CERS2, CERS3, SGPP2

Small molecules: ATP, 3-keto-sphinganine, Palmitoyl-CoA, Serine, Hexadecanal, Ethanolamine-phosphate, H₂O, Sphingosine, Sphinganine, Sphinganine-1-phosphate, C16 CerP, C16DH CerP, C16 SM, C16 GlcCer, C16DH SM, C16DH GlcCer, C16 GalCer, C16DH GalCer, Sphingosine-1-phosphate, 1-Hexadecenal, CoA(16:0), CoA(18:0), CoA(20:0), CoA(22:0), CoA(24:0), CoA(24:1), C16DH-Cer, CoA(26:0), CoA(26:1), ADP, CoA(14:0), C14DH-Ceramide, C16 Cer, C18 CerP, C18DH CerP, C18 SM, C18 GlcCer, C18DH SM, C18DH GlcCer, C18 GalCer, C18DH GalCer, C18DH-Cer, C18 Cer, C20 CerP, C20DH CerP, C20 SM, C20 GlcCer, C20DH SM, C20DH GlcCer, C20 GalCer, C20DH GalCer, C20DH-Cer, C20 Cer, C22 CerP, C22DH CerP, C22 SM, C22 GlcCer, C22DH SM, C22DH GlcCer, C22 GalCer, C22DH GalCer, C22DH-Cer, C22 Cer, C24 CerP, C24DH CerP, C24 SM, C24 GlcCer, C24DH SM, C24DH GlcCer, C24 GalCer, C24DH GalCer, C24DH-Cer, C24 Cer, C24:1 CerP, C24:1DH CerP, C24:1 SM, C24:1 GlcCer, C24:1DH SM, C24:1DH GlcCer, C24:1 GalCer, C24:1DH GalCer, C24:1DH-Cer, C24:1 Cer, C26:1 CerP, C26:1DH CerP, C26:1 SM, C26:1 GlcCer, C26:1DH SM, C26:1DH GlcCer, C26:1 GalCer, C26:1DH GalCer, C26:1DH-Cer, C26:1 Cer, C26 CerP, C26DH CerP, C26 SM, C26 GlcCer, C26DH SM, C26DH GlcCer, C26 GalCer, C26DH GalCer, C26DH-Cer, C26 Cer

Notes on components:
- Palmitoyl-CoA: aka CoA(16:0)
- C16 SM: SM = sphingomyelin
- C16DH SM: SM = sphingomyelin
- CoA(22:0): AKA "Coenzyme A, S-​docosanoate"
- CoA(24:0): AKA "Coenzyme A, S-​(tetracosanoate)​"
- CoA(24:1): AKA "Coenzyme A, S-​(15Z)​-​15-​tetracosenoate"
- CERS2: Original LipidMaps annotation
- CoA(26:0): AKA "Coenzyme A, S-​hexacosanoate"
- CERS4: Protein found in literature (not in original LipidMapsPW)
- C18 SM: SM = sphingomyelin
- C18DH SM: SM = sphingomyelin
- C20 SM: SM = sphingomyelin
- C20DH SM: SM = sphingomyelin
- C22 SM: SM = sphingomyelin
- C22DH SM: SM = sphingomyelin
- C24 SM: SM = sphingomyelin
- C24DH SM: SM = sphingomyelin
- C24:1 SM: SM = sphingomyelin
- C24:1DH SM: SM = sphingomyelin
- C26:1 SM: SM = sphingomyelin
- C26:1DH SM: SM = sphingomyelin
- C26 SM: SM = sphingomyelin
- C26DH SM: SM = sphingomyelin
Literature for components:
- 3-keto-sphinganine: PMID 12011104
- Palmitoyl-CoA: PMID 12011104
- Serine: PMID 12011104
- Sphinganine: PMID 12011104
- CERS5: PMID 16100120, 26853464, 15823095
- CERS6: PMID 15823095
- CERS1: PMID 15823095
- CERS2: PMID 15823095
- CERS4: PMID 15823095
- CERS5: PMID 15823095
- C16 Cer: PMID 12011104
References:
- Gosejacob D et al. (2016) Ceramide Synthase 5 Is Essential to Maintain C16:0-Ceramide Pools and Contributes to the Development of Diet-induced Obesity. J Biol Chem. PMID 26853464
- Dennis EA et al. (2010) A mouse macrophage lipidome. J Biol Chem. PMID 20923771
- Mizutani Y et al. (2005) Mammalian Lass6 and its related family members regulate synthesis of specific ceramides. Biochem J. PMID 15823095
- Le Stunff H et al. (2002) Characterization of murine sphingosine-1-phosphate phosphohydrolase. J Biol Chem. PMID 11756451
- Lahiri S et al. (2007) Kinetic characterization of mammalian ceramide synthases: determination of K(m) values towards sphinganine. FEBS Lett. PMID 17977534
- Lahiri S et al. (2005) LASS5 is a bona fide dihydroceramide synthase that selectively utilizes palmitoyl-CoA as acyl donor. J Biol Chem. PMID 16100120
- Merrill AH Jr (2002) De novo sphingolipid biosynthesis: a necessary, but dangerous, pathway. J Biol Chem. PMID 12011104